Phospholipid metabolism in Rhizobacter terrae

Class: Lipid metabolism. Proteins placed by automatic annotation (unreviewed entries).

Member: acyl phosphate:glycerol-3-phosphate acyltransferase (EC 2.3.1.275). Genes: plsY (DZC73_09180, A0A3N7HRW9), plsY (DZC73_28310, A0A3N7IR86)
  an acyl phosphate + sn-glycerol 3-phosphate = a 1-acyl-sn-glycero-3-phosphate + phosphate [RHEA:34075]
Member: phosphate acyltransferase (EC 2.3.1.274). Genes: plsX (DZC73_27415, A0A3N7HHY1)
  a fatty acyl-[ACP] + phosphate = an acyl phosphate + holo-[ACP] [RHEA:42292]
